L-methionine biosynthesis via de novo pathway in Eubacterium callanderi

Class: Amino-acid biosynthesis. Proteins placed by automatic annotation (unreviewed entries).

Sub-pathway: L-homoserine from L-aspartate
Step 1 of 3: aspartate kinase (EC 2.7.2.4). Genes: ELI_3153 (E3GEK6), ELI_3258 (E3GF88), ELI_3259 (E3GF89)
  L-aspartate + ATP = 4-phospho-L-aspartate + ADP [RHEA:23776]
Step 2 of 3: aspartate-semialdehyde dehydrogenase (EC 1.2.1.11). Genes: asd (ELI_3254, E3GF84)
  L-aspartate 4-semialdehyde + phosphate + NADP(+) = 4-phospho-L-aspartate + NADPH + H(+) [RHEA:24284]
Step 3 of 3: homoserine dehydrogenase (EC 1.1.1.3). Genes: ELI_3154 (E3GEK7)
  L-homoserine + NADP(+) = L-aspartate 4-semialdehyde + NADPH + H(+) [RHEA:15761]

Sub-pathway: L-methionine from L-homocysteine (MetH route)
Step 1 of 1: methionine synthase (EC 2.1.1.13). Genes: ELI_3641 (E3GG57)
  (6S)-5-methyl-5,6,7,8-tetrahydrofolate + L-homocysteine = (6S)-5,6,7,8-tetrahydrofolate + L-methionine [RHEA:11172]

Sub-pathway: O-acetyl-L-homoserine from L-homoserine
Step 1 of 1: homoserine O-acetyltransferase (EC 2.3.1.31). Genes: metAA (ELI_0124, E3GHJ1)
  L-homoserine + acetyl-CoA = O-acetyl-L-homoserine + CoA [RHEA:13701]
